Ribosome - Acetobacter aceti
KEGG pathway aace03010
Organism: Acetobacter aceti (Prokaryotes > Bacteria > Alphaproteobacteria > Acetobacter)
Derived from the reference map by orthology, which does not show that the pathway is active here.
Class: Genetic Information Processing > Translation

[Genes]
  A0U92_07405: 30S ribosomal protein S1 [K02945]
  A0U92_04700: 30S ribosomal protein S2 [K02967]
  A0U92_00870: 30S ribosomal protein S3 [K02982]
  A0U92_09790: 30S ribosomal protein S4 [K02986]
  A0U92_00925: 30S ribosomal protein S5 [K02988]
  A0U92_05255: 30S ribosomal protein S6 [K02990]
  A0U92_00825: 30S ribosomal protein S7 [K02992]
  A0U92_00910: 30S ribosomal protein S8 [K02994]
  A0U92_04830: 30S ribosomal protein S9 [K02996]
  rpsJ (A0U92_00835): 30S ribosomal protein S10 [K02946]
  A0U92_00955: 30S ribosomal protein S11 [K02948]
  A0U92_00820: 30S ribosomal protein S12 [K02950]
  A0U92_00950: 30S ribosomal protein S13 [K02952]
  A0U92_00905: 30S ribosomal protein S14 [K02954]
  A0U92_09460: 30S ribosomal protein S15 [K02956]
  A0U92_01700: 30S ribosomal protein S16 [K02959]
  A0U92_00885: 30S ribosomal protein S17 [K02961]
  A0U92_05260: 30S ribosomal protein S18 [K02963]
  A0U92_00860: 30S ribosomal protein S19 [K02965]
  A0U92_09645: 30S ribosomal protein S20 [K02968]
  A0U92_14125: 30S ribosomal protein S21 [K02970]
  A0U92_00795: 50S ribosomal protein L1 [K02863]
  rplB (A0U92_00855): 50S ribosomal protein L2 [K02886]
  A0U92_00840: 50S ribosomal protein L3 [K02906]
  A0U92_00845: 50S ribosomal protein L4 [K02926]
  A0U92_00900: 50S ribosomal protein L5 [K02931]
  A0U92_00915: 50S ribosomal protein L6 [K02933]
  A0U92_00805: 50S ribosomal protein L7/L12 [K02935]
  A0U92_05265: 50S ribosomal protein L9 [K02939]
  A0U92_00800: 50S ribosomal protein L10 [K02864]
  A0U92_00790: 50S ribosomal protein L11 [K02867]
  A0U92_04835: 50S ribosomal protein L13 [K02871]
  A0U92_00890: 50S ribosomal protein L14 [K02874]
  A0U92_00935: 50S ribosomal protein L15 [K02876]
  A0U92_00875: 50S ribosomal protein L16 [K02878]
  A0U92_00965: 50S ribosomal protein L17 [K02879]
  A0U92_00920: 50S ribosomal protein L18 [K02881]
  A0U92_01715: 50S ribosomal protein L19 [K02884]
  rplT (A0U92_12965): 50S ribosomal protein L20 [K02887]
  A0U92_06905: 50S ribosomal protein L21 [K02888]
  A0U92_00865: 50S ribosomal protein L22 [K02890]
  A0U92_00850: 50S ribosomal protein L23 [K02892]
  A0U92_00895: 50S ribosomal protein L24 [K02895]
  A0U92_10190: 50S ribosomal protein L25/general stress protein Ctc [K02897]
  A0U92_06910: 50S ribosomal protein L27 [K02899]
  A0U92_13155: 50S ribosomal protein L28 [K02902]
  A0U92_00880: 50S ribosomal protein L29 [K02904]
  A0U92_00930: 50S ribosomal protein L30 [K02907]
  A0U92_08400: 50S ribosomal protein L31 [K02909]
  A0U92_14085: 50S ribosomal protein L32 [K02911]
  A0U92_01535: 50S ribosomal protein L33 [K02913]
  A0U92_12960: 50S ribosomal protein L35 [K02916]
  A0U92_09095: 50S ribosomal protein L36 [K02919]
  A0U92_12850: 16S ribosomal RNA [K01977]
  A0U92_12835: 23S ribosomal RNA [K01980]
  rrf (A0U92_12830): 5S ribosomal RNA [K01985]
